# Vesicle trafficking > post-Golgi trafficking > target membrane fusion > membrane fusion complexes > Qb-type SNARE components > VTI-group component

Organism: Carica papaya
Source: MapMan bin assignment (PLAZA 5.0)

Genes assigned to this bin (3):
- Cpa.g.sc1.64
- Cpa.g.sc13.295
- Cpa.g.sc14.118

Identifier: 22.3.5.1.2.1
Parent bin: Vesicle trafficking > post-Golgi trafficking > target membrane fusion > membrane fusion complexes > Qb-type SNARE components
